Path2Models BMID000000142256: Reactions with no subsystem
Organism: Halovivax ruber (strain DSM 18193 / JCM 13892 / XH-70)
15 reactions and 36 genes.

1. succinate:acceptor oxidoreductase, EC 1.3.99.1
   AH2 + fumarate(2-) ⇌ succinate(2-) + an oxidized electron acceptor  (intracellular)
   Genes: HALRU_RS06315 [Halru_1304] or HALRU_RS06320 [Halru_1305] or HALRU_RS06325 [Halru_1306] or sdhC [Halru_1307]
   KEGG R00412

2. O3-acetyl-L-serine:thiosulfate 2-amino-2-carboxyethyltransferase (reducing, L-cysteine-forming), EC 2.5.1.47, 2.5.1.49, 4.2.99.8
   H(+) + thioredoxin + trioxidosulfanidosulfate(1-) + O-acetyl-L-serine zwitterion ⇌ thioredoxin disulfide + acetate + L-cysteine zwitterion + HSO(3)(-)  (intracellular)
   Genes: HALRU_RS04175 [Halru_0862] or HALRU_RS07095 [Halru_1462] or HALRU_RS01995 [Halru_0416] or HALRU_RS06130 [Halru_1266]
   KEGG R04859

3. citrate oxaloacetate-lyase (forming acetate from the pro-S carboxymethyl group of citrate), EC 4.1.3.6
   citrate ⇌ acetate + oxaloacetate  (intracellular)
   Genes: HALRU_RS05150 [Halru_1064] or citE [Halru_1548] or HALRU_RS11415 [Halru_2350] or citZ [Halru_2562]
   KEGG R00362

4. 2-Acetolactate pyruvate-lyase (carboxylating), EC 2.2.1.6
   pyruvate + 2-Hydroxyethyl-ThPP ⇌ H(+) + 2-acetyllactate + Thiamine diphosphate  (intracellular)
   Genes: HALRU_RS00090 [Halru_0018] or HALRU_RS04285 [Halru_0884] or HALRU_RS08090 [Halru_1670] or ilvB [Halru_2609] or ilvN [Halru_2610] or HALRU_RS14785 [Halru_3042]
   KEGG R03050, R04672

5. methanol:hydrogen-peroxide oxidoreductase, EC 1.11.1.21, 1.11.1.6, 1.11.1.7
   2 H2O + formaldehyde ⇌ methanol + hydrogen peroxide  (intracellular)
   Genes: HALRU_RS10115 [Halru_2084] or katG [Halru_0976]
   KEGG R00602

6. citrate hydroxymutase, EC 4.2.1.3
   isocitrate(3-) ⇌ citrate  (intracellular)
   Genes: HALRU_RS02620 [Halru_0544] or acnA [Halru_1218]
   KEGG R01324

7. squalene synthase, EC 2.5.1.21
   H(+) + 2 Farnesyl diphosphate + NADPH ⇌ 2 diphosphate(3-) + squalene + NADP(+)  (intracellular)
   Genes: HALRU_RS06020 [Halru_1244]
   KEGG R06223

8. pyruvate:NAD+ 2-oxidoreductase (CoA-acetylating), EC 1.2.1.-, 1.2.1.51, 1.2.4.1, 1.8.1.4, 2.3.1.12
   CoA + pyruvate + NAD(+) ⇌ NADH(2-) + CO(2) + acetyl-CoA(4-)  (intracellular)
   Genes: pdhA [Halru_0167] or HALRU_RS00800 [Halru_0168] or HALRU_RS00805 [Halru_0169] or lpdA [Halru_0171] or HALRU_RS14200 [Halru_2923] or pdhA [Halru_3053]
   KEGG R00209

9. Acetyl-CoA:carbon-dioxide ligase (ADP-forming), EC 6.4.1.2
   acetyl-CoA(4-) + Carboxybiotin-carboxyl-carrier protein ⇌ malonyl-CoA(5-) + Holo-[carboxylase]  (intracellular)
   Genes: HALRU_RS09000 [Halru_1858]
   KEGG R04386

10. biotin-carboxyl-carrier-protein:carbon-dioxide ligase (ADP-forming), EC 6.3.4.14
   ATP + bicarbonate + Holo-[carboxylase] ⇌ Carboxybiotin-carboxyl-carrier protein + ADP + phosphate  (intracellular)
   Genes: HALRU_RS09000 [Halru_1858]
   KEGG R04385

11. 2-Oxoglutarate dehydrogenase complex, EC 1.2.1.52, 1.2.4.2, 1.8.1.4, 2.3.1.61
   CoA + 2-oxoglutarate + NAD(+) ⇌ NADH(2-) + CO(2) + succinyl-CoA(5-)  (intracellular)
   Genes: lpdA [Halru_0171] or HALRU_RS05035 [Halru_1040] or HALRU_RS05040 [Halru_1041] or HALRU_RS08745 [Halru_1807] or HALRU_RS08750 [Halru_1808] or HALRU_RS14200 [Halru_2923]
   KEGG R08549

12. 2-oxoglutarate:[dihydrolipoyllysine-residue succinyltransferase]-lipoyllysine 2-oxidoreductase (decarboxylating, acceptor-succinylating), EC 1.2.4.2
   2 H(+) + 2-oxoglutarate + Enzyme N6-(lipoyl)lysine ⇌ CO(2) + [Dihydrolipoyllysine-residue succinyltransferase] S-succinyldihydrolipoyllysine  (intracellular)
   Genes: lpdA [Halru_0171] or HALRU_RS05035 [Halru_1040] or HALRU_RS05040 [Halru_1041] or HALRU_RS08745 [Halru_1807] or HALRU_RS08750 [Halru_1808] or HALRU_RS14200 [Halru_2923]
   KEGG R01700

13. RXN-13158.c, EC 1.1.1.85
   NAD(+) + (2R,3S)-3-isopropylmalate(2-) ⇌ NADH(2-) + CO(2) + 4-methyl-2-oxopentanoate  (intracellular)
   Genes: HALRU_RS12705 [Halru_2615]
   KEGG R10052

14. 3-isopropylmalate dehydratase, EC 4.2.1.33
   (2S)-2-isopropylmalate(2-) ⇌ (2R,3S)-3-isopropylmalate(2-)  (intracellular)
   Genes: leuC [Halru_2613] or leuD [Halru_2614]
   KEGG R10170

15. BIOMASS_REACTION
   glycine + L-tyrosine zwitterion + L-aspartate(1-) + L-lysinium(1+) + L-threonine zwitterion + L-isoleucine zwitterion + L-leucine zwitterion + L-valine zwitterion + L-argininium(1+) + L-asparagine zwitterion + glutamate(1-) + L-glutamine zwitterion + L-proline + L-histidine zwitterion + L-alanine zwitterion + L-serine + L-cysteine zwitterion + L-methionine zwitterion + L-phenylalanine + L-tryptophan zwitterion + AMP + GMP(3-) + CMP + UMP(2-) + dAMP + dGMP(2-) + dCMP(2-) + dTMP + glycogen + ATP → ADP + phosphate + biomass  (biomass)

Genes: HALRU_RS06315, HALRU_RS06320, HALRU_RS06325, sdhC, HALRU_RS05150, citE, HALRU_RS11415, citZ, HALRU_RS09000, HALRU_RS04175, HALRU_RS07095, HALRU_RS01995, HALRU_RS06130, HALRU_RS00090, HALRU_RS04285, HALRU_RS08090, ilvB, ilvN, HALRU_RS14785, HALRU_RS10115, katG, HALRU_RS02620, acnA, HALRU_RS06020, pdhA, HALRU_RS00800, HALRU_RS00805, lpdA, HALRU_RS14200, HALRU_RS05035, HALRU_RS05040, HALRU_RS08745, HALRU_RS08750, HALRU_RS12705, leuC, leuD